One subsystem of EMBL GEMs Bartonella grahamii as4aup, a genome-scale metabolic model of Bartonella grahamii as4aup: 5 reactions and 3 genes.
The model file names no subsystems; reactions are grouped by the subsystem or pathway that their identifiers have in BiGG, VMH, KEGG or MetaCyc, so a group may be only a fragment of its pathway.

1. Hydroxymethylpyrimidine kinase (CTP)
   4-Amino-5-hydroxymethyl-2-methylpyrimidine + CTP => 4-Amino-2-methyl-5-phosphomethylpyrimidine + CDP + H+  (cytosol)
   Genes: WP_012754914.1

2. Hydroxymethylpyrimidine kinase (UTP)
   4-Amino-5-hydroxymethyl-2-methylpyrimidine + UTP => 4-Amino-2-methyl-5-phosphomethylpyrimidine + H+ + UDP  (cytosol)
   Genes: WP_012754914.1

3. Hydroxymethylpyrimidine kinase (GTP)
   4-Amino-5-hydroxymethyl-2-methylpyrimidine + GTP => 4-Amino-2-methyl-5-phosphomethylpyrimidine + GDP + H+  (cytosol)
   Genes: WP_012754914.1

4. 2C-methyl-D-erythritol 2,4 cyclodiphosphate dehydratase
   2-C-methyl-D-erythritol 2,4-cyclodiphosphate + H+ + Ferredoxin (reduced form 4:2) => 1-hydroxy-2-methyl-2-(E)-butenyl 4-diphosphate + H2O + Ferredoxin (oxidized form 4:2)  (cytosol)
   Genes: WP_015856981.1

5. Phosphopantothenate-cysteine ligase, EC 6.3.2.5
   D-4'-Phosphopantothenate + CTP + L-Cysteine => N-((R)-4-Phosphopantothenoyl)-L-cysteine + CDP + H+ + Phosphate  (cytosol)
   Genes: WP_012754466.1

Subsystem: Vitamins and Cofactor Biosynthesis